L-lysine degradation via saccharopine pathway in Naumovozyma dairenensis CBS 421

Class: Amino-acid degradation. Proteins placed by automatic annotation (unreviewed entries).

Other members. Genes: NDAI0J00970 (NDAI_0J00970, G0WGR1)
